A KEGG organism pathway
Organism: Lolium rigidum (rigid ryegrass) (Eukaryotes > Plants > Monocots > Grass family)
The steps and any description are KEGG's general ones. This genome's genes are matched to them by orthology.

[Reaction sequence 1]
Step 1: D-Fructose 6-phosphate + D-Glyceraldehyde 3-phosphate <=> D-Erythrose 4-phosphate + D-Xylulose 5-phosphate (R01067, EC 2.2.1.1). Catalysed by transketolase: 124677819, 124684992, 124685019, 124699583.
Step 2: D-Erythrose 4-phosphate + D-Fructose 6-phosphate <=> Sedoheptulose 7-phosphate + D-Glyceraldehyde 3-phosphate. Sedoheptulose 7-phosphate + D-Glyceraldehyde 3-phosphate <=> D-Erythrose 4-phosphate + D-Fructose 6-phosphate (R08575, EC 2.2.1.2). Catalysed by transaldolase: 124664362, 124665883, 124687112.
Step 3: Sedoheptulose 7-phosphate + D-Glyceraldehyde 3-phosphate <=> D-Ribose 5-phosphate + D-Xylulose 5-phosphate (R01641, EC 2.2.1.1). Catalysed by transketolase: 124677819, 124684992, 124685019, 124699583.
Step 4: D-Xylulose 5-phosphate <=> D-Ribulose 5-phosphate. D-Ribulose 5-phosphate <=> D-Xylulose 5-phosphate (R01529, EC 5.1.3.1). Catalysed by ribulose-phosphate 3-epimerase: 124651417, 124652074, 124701541.
Step 5: D-Ribulose 5-phosphate <=> D-Ribose 5-phosphate. D-Ribose 5-phosphate <=> D-Ribulose 5-phosphate (R01056, EC 5.3.1.6). Catalysed by ribose 5-phosphate isomerase A: 124670484, 124674999, 124678408, 124702824, 124704451.

[Reaction sequence 2 (genes listed for only part of it)]
Step 1: beta-D-Glucose 6-phosphate => D-Glucono-1,5-lactone 6-phosphate. beta-D-Glucose 6-phosphate + NADP+ <=> D-Glucono-1,5-lactone 6-phosphate + NADPH + H+ (R02736, EC 1.1.1.363, 1.1.1.49). Catalysed by glucose-6-phosphate 1-dehydrogenase: 124674284. Alternatively: beta-D-Glucose 6-phosphate + NAD+ <=> D-Glucono-1,5-lactone 6-phosphate + NADH + H+ (R10907, EC 1.1.1.363). Catalysed by glucose-6-phosphate 1-dehydrogenase: 124674284.
Step 2: D-Glucono-1,5-lactone 6-phosphate => 6-Phospho-D-gluconate. D-Glucono-1,5-lactone 6-phosphate + H2O <=> 6-Phospho-D-gluconate (R02035, EC 3.1.1.31). Catalysed by 6-phosphogluconolactonase: 124652621, 124654664.
Step 3: 6-Phospho-D-gluconate => D-Ribulose 5-phosphate. Reaction R01528 or R10221. No gene is listed for this step.
Step 4: D-Ribulose 5-phosphate <=> D-Xylulose 5-phosphate. Reaction R01529 (124651417, 124652074, 124701541), as in step 4 of reaction sequence 1.
Step 5: From the product of step 3: D-Ribulose 5-phosphate <=> D-Ribose 5-phosphate. Reaction R01056 (124670484, 124674999, 124678408, 124702824, 124704451), as in step 5 of reaction sequence 1.
Step 6: D-Ribose 5-phosphate + D-Xylulose 5-phosphate <=> Sedoheptulose 7-phosphate + D-Glyceraldehyde 3-phosphate. Reaction R01641 (124677819, 124684992, 124685019, 124699583), as in step 3 of reaction sequence 1.
Step 7: Sedoheptulose 7-phosphate + D-Glyceraldehyde 3-phosphate <=> D-Erythrose 4-phosphate + D-Fructose 6-phosphate. Reaction R08575 (124664362, 124665883, 124687112), as in step 2 of reaction sequence 1.
Step 8: D-Erythrose 4-phosphate + D-Xylulose 5-phosphate <=> D-Fructose 6-phosphate + D-Glyceraldehyde 3-phosphate. Reaction R01067 (124677819, 124684992, 124685019, 124699583), as in step 1 of reaction sequence 1.
Step 9: D-Fructose 6-phosphate <=> alpha-D-Glucose 6-phosphate. Reaction R13199. No gene is listed for this step.
Step 10: alpha-D-Glucose 6-phosphate <=> beta-D-Glucose 6-phosphate. Reaction R02739. No gene is listed for this step.

[Further reactions]
  D-Fructose 6-phosphate => D-Fructose 1,6-bisphosphate. ATP + D-Fructose 6-phosphate <=> ADP + D-Fructose 1,6-bisphosphate (R00756, EC 2.7.1.11). Catalysed by 6-phosphofructokinase 1: 124646934, 124647421, 124649072, 124652726, 124652977, 124659382, 124661107, 124665261, 124665871, 124675440, 124675635, 124680954, 124682426, 124683803, 124684836, 124684837, 124696817, 124705645, 124707272.
  D-Fructose 1,6-bisphosphate <=> D-Glyceraldehyde 3-phosphate. D-Fructose 1,6-bisphosphate <=> Glycerone phosphate + D-Glyceraldehyde 3-phosphate (R01068, EC 4.1.2.13). Catalysed by fructose-bisphosphate aldolase, class I: 124652295, 124661333, 124661370, 124668502, 124695913, 124703372, 124703591.
  D-Ribose 5-phosphate <=> 5-Phospho-alpha-D-ribose 1-diphosphate. ATP + D-Ribose 5-phosphate <=> AMP + 5-Phospho-alpha-D-ribose 1-diphosphate (R01049, EC 2.7.6.1). Catalysed by ribose-phosphate pyrophosphokinase: 124660285, 124660650, 124681733, 124691368, 124692008, 124701167.
  D-Glyceraldehyde 3-phosphate => 3-Phospho-D-glycerate. D-Glyceraldehyde 3-phosphate + NADP+ + H2O <=> 3-Phospho-D-glycerate + NADPH + H+ (R01058, EC 1.2.1.9). Catalysed by glyceraldehyde-3-phosphate dehydrogenase (NADP+): 124682449.
  D-Fructose 6-phosphate <=> D-Fructose 1,6-bisphosphate. Diphosphate + D-Fructose 6-phosphate <=> Orthophosphate + D-Fructose 1,6-bisphosphate (R00764, EC 2.7.1.90). Catalysed by diphosphate-dependent phosphofructokinase: 124685370, 124691960.
  D-Fructose 1,6-bisphosphate => D-Fructose 6-phosphate. D-Fructose 1,6-bisphosphate + H2O <=> D-Fructose 6-phosphate + Orthophosphate (R00762, EC 3.1.3.11). Catalysed by fructose-1,6-bisphosphatase I: 124650242, 124659325, 124659446, 124699870, 124700044, 124702029, 124702039, 124707489.
  alpha-D-Ribose 1-phosphate <=> D-Ribose 5-phosphate (R01057, EC 5.4.2.2). Catalysed by phosphoglucomutase: 124649971, 124704075, 124704092.

This pathway is Pentose phosphate pathway - Lolium rigidum (rigid ryegrass).
KEGG pathway lrd00030
Class: Metabolism > Carbohydrate metabolism

[Modules complete in this genome]
  PRPP biosynthesis, ribose-5P => PRPP (M00005)
  Pentose phosphate pathway, non-oxidative phase, fructose-6P => ribose-5P (M00007)
